Proteasomal Pup-dependent pathway in Schaalia dentiphila ATCC 17982

Class: Protein degradation. Proteins placed by automatic annotation (unreviewed entries).

Other members. Genes: ACTODO_01268 (A7BC89)
